Ubiquinone biosynthesis in Striga asiatica

Class: Cofactor biosynthesis. Proteins placed by automatic annotation (unreviewed entries).

Member: 2-methoxy-6-polyprenyl-1,4-benzoquinol methylase (EC 2.1.1.201). Genes: COQ5 (STAS_29013, A0A5A7R2G2)
  a 2-methoxy-6-(all-trans-polyprenyl)benzene-1,4-diol + S-adenosyl-L-methionine = a 5-methoxy-2-methyl-3-(all-trans-polyprenyl)benzene-1,4-diol + S-adenosyl-L-homocysteine + H(+) [RHEA:28286]
Member: 3-demethylubiquinol 3-O-methyltransferase (EC 2.1.1.64); polyprenyldihydroxybenzoate methyltransferase (EC 2.1.1.114). Genes: COQ3 (STAS_16165, A0A5A7Q3T2), COQ3 (STAS_19817, A0A5A7QDH5)
  a 3-demethylubiquinol + S-adenosyl-L-methionine = a ubiquinol + S-adenosyl-L-homocysteine + H(+) [RHEA:44380]
  a 3-demethylubiquinone + S-adenosyl-L-methionine = a ubiquinone + S-adenosyl-L-homocysteine [RHEA:81215]
  a 3,4-dihydroxy-5-(all-trans-polyprenyl)benzoate + S-adenosyl-L-methionine = a 4-hydroxy-3-methoxy-5-(all-trans-polyprenyl)benzoate + S-adenosyl-L-homocysteine + H(+) [RHEA:44452]
Member: 4-hydroxybenzoate polyprenyltransferase (EC 2.5.1.39). Genes: STAS_34594 (A0A5A7RI95)
  an all-trans-polyprenyl diphosphate + 4-hydroxybenzoate = a 4-hydroxy-3-(all-trans-polyprenyl)benzoate + diphosphate [RHEA:44504]
Member: 4-hydroxy-3-methoxy-5-polyprenylbenzoate decarboxylase (EC 4.1.1.130). Genes: STAS_07905 (A0A5A7PHT3)
  a 4-hydroxy-3-methoxy-5-(all-trans-polyprenyl)benzoate + H(+) = a 2-methoxy-6-(all-trans-polyprenyl)phenol + CO2 [RHEA:81179]
Member: 4-hydroxy-3-polyprenylbenzoate 5-hydroxylase (EC 1.14.15.45); 2-methoxy-6-polyprenylphenol 4-hydroxylase (EC 1.14.15.46). Genes: COQ6 (STAS_21415, A0A5A7QGS9), COQ6 (STAS_27363, A0A5A7QXN7)
  a 4-hydroxy-3-(all-trans-polyprenyl)benzoate + 2 reduced [2Fe-2S]-[ferredoxin] + O2 + 2 H(+) = a 3,4-dihydroxy-5-(all-trans-polyprenyl)benzoate + 2 oxidized [2Fe-2S]-[ferredoxin] + H2O [RHEA:81195]
  a 2-methoxy-6-(all-trans-polyprenyl)phenol + 2 reduced [2Fe-2S]-[ferredoxin] + O2 + 2 H(+) = a 2-methoxy-6-(all-trans-polyprenyl)benzene-1,4-diol + 2 oxidized [2Fe-2S]-[ferredoxin] + H2O [RHEA:81183]
Other members. Genes: STAS_17628 (A0A5A7Q6Q2), STAS_18454 (A0A5A7Q8Y2)
